A KEGG organism pathway
Organism: Salinicola sp. JS01 (Prokaryotes > Bacteria > other Gammaproteobacteria > Salinicola)
Derived from the reference map by orthology, which does not show that the pathway is active here.

[Interactions and regulation (reference wiring, genes placed by orthology)]
* Orthophosphate is linked to phoR (relation type not given).
* phoR activates phoB by phosphorylation.
* csrA induces expression of QO259_07685 [barA].
* L-Noradrenaline/L-Adrenaline activates QO259_11890 [qseC].
* Potassium cation activates QO259_18735 [kdpD].
* Nitrogen is linked to glnL (relation type not given).
* glnL activates glnG by phosphorylation.
* glnG induces expression of glnT group (glnT, glnA, QO259_07170 [glnA], QO259_07195 [glnA], QO259_18300 [glnA]).
* L-Noradrenaline/L-Adrenaline is linked to QO259_11890 [qseC] (relation type not given).
* QO259_11890 [qseC] indirectly activates QO259_13890 [glrK].
* QO259_13890 [glrK] activates the complex of glrR + QO259_06090 [rpoN] by phosphorylation.
* The complex of cheA + QO259_09155 [mcp] activates cheY and QO259_09140 [cheB] by phosphorylation.
* QO259_09140 [cheB] inhibits QO259_09155 [mcp] by demethylation.
* QO259_09145 [cheR] activates QO259_09155 [mcp] by methylation.
* (S)-Malate is linked to QO259_13970 [yufL] (relation type not given).

[Genes]
* QO259_14595: NAD-dependent malic enzyme [K00027; EC 1.1.1.38]
* QO259_09085: cytochrome ubiquinol oxidase subunit I [K00425; EC 7.1.1.7]
* cydB (QO259_09080): cytochrome d ubiquinol oxidase subunit II [K00426; EC 7.1.1.7]
* QO259_09145: CheR family methyltransferase [K00575; EC 2.1.1.80]
* QO259_01465: acetyl-CoA acetyltransferase [K00626; EC 2.3.1.9]
* QO259_03210: acetyl-CoA C-acetyltransferase [K00626; EC 2.3.1.9]
* QO259_18450: acetyl-CoA C-acyltransferase [K00626; EC 2.3.1.9]
* QO259_14495: [protein-PII] uridylyltransferase [K00990; EC 2.7.7.59]
* QO259_16800: alkaline phosphatase D family protein [K01113; EC 3.1.3.1]
* glsB (QO259_14795): glutaminase B [K01425; EC 3.5.1.2]
* ampC (QO259_16455): class C beta-lactamase [K01467; EC 3.5.2.6]
* kdpA (QO259_18755): potassium-transporting ATPase potassium-binding subunit [K01546]
* kdpC (QO259_18740): potassium-transporting ATPase KdpC subunit [K01548]
* glnT (QO259_04610): type III glutamate--ammonia ligase [K01915; EC 6.3.1.2]
* QO259_07170: glutamine synthetase family protein [K01915; EC 6.3.1.2]
* QO259_07195: glutamine synthetase family protein [K01915; EC 6.3.1.2]
* glnA (QO259_15820): glutamate--ammonia ligase [K01915; EC 6.3.1.2]
* QO259_18300: glutamine synthetase [K01915; EC 6.3.1.2]
* pstS (QO259_06630): phosphate ABC transporter substrate-binding protein PstS [K02040]
* dnaA (QO259_18980): chromosomal replication initiator protein [K02313]
* flgM (QO259_08980): negative regulator of flagellin synthesis FlgM [K02398]
* flhC (QO259_09180): flagellar transcriptional activator FlhC [K02402]
* flhD (QO259_09185): flagellar transcriptional activator FlhD [K02403]
* motA (QO259_09175): flagellar motor stator protein MotA [K02556]
* QO259_06090: RNA polymerase factor sigma-54 [K03092]
* QO259_09155: methyl-accepting chemotaxis protein [K03406]
* cheA (QO259_09165): chemotaxis protein CheA [K03407; EC 2.7.13.3]
* QO259_09140: chemotaxis response regulator protein-glutamate methylesterase [K03412; EC 3.1.1.61, 3.5.1.44]
* cheY (QO259_09135): two-component system, chemotaxis family, chemotaxis protein CheY [K03413]
* csrA (QO259_14065): carbon storage regulator [K03563]
* QO259_07650: DegQ family serine endoprotease [K04771; EC 3.4.21.107]
* uraH (QO259_11295): hydroxyisourate hydrolase [K07127; EC 3.5.2.17]
* uraH (QO259_19300): hydroxyisourate hydrolase [K07127; EC 3.5.2.17]
* msrP (QO259_01785): methionine sulfoxide reductase catalytic subunit [K07147; EC 1.8.-.-]
* phoR (QO259_18320): phosphate regulon sensor histidine kinase PhoR [K07636; EC 2.7.13.3]
* QO259_12850: ATP-binding protein [K07639; EC 2.7.13.3]
* QO259_14905: histidine kinase dimerization/phospho-acceptor domain-containing protein [K07642; EC 2.7.13.3]
* QO259_11890: ATP-binding protein [K07645; EC 2.7.13.3]
* QO259_18735: sensor histidine kinase KdpD [K07646; EC 2.7.13.3]
* QO259_01915: sensor histidine kinase N-terminal domain-containing protein [K07649; EC 2.7.13.3]
* phoB (QO259_18315): two-component system, OmpR family, phosphate regulon response regulator PhoB [K07657]
* QO259_07685: response regulator [K07678; EC 2.7.13.3]
* glnL (QO259_15810): nitrogen regulation protein NR(II) [K07708; EC 2.7.13.3]
* QO259_13890: HAMP domain-containing sensor histidine kinase [K07711; EC 2.7.13.3]
* glnG (QO259_15805): two-component system, NtrC family, nitrogen regulation response regulator GlnG [K07712]
* glrR (QO259_13880): two-component system, NtrC family, response regulator GlrR [K07715]
* QO259_13970: ATP-binding protein [K11614; EC 2.7.13.3]
* QO259_05050: C4-dicarboxylate TRAP transporter substrate-binding protein [K11688]
* QO259_10895: TRAP transporter substrate-binding protein [K11688]
* QO259_17920: TRAP transporter substrate-binding protein [K11688]
* QO259_18660: TRAP transporter substrate-binding protein [K11688]
* QO259_10890: TRAP transporter small permease [K11689]
* QO259_17910: TRAP transporter large permease [K11690]
* QO259_08195: ATP-binding protein [K15011; EC 2.7.13.3]
* QO259_07950: polysaccharide biosynthesis tyrosine autokinase [K16692; EC 2.7.10.3]
* msrQ (QO259_01780): methionine sulfoxide reductase heme-binding subunit [K17247]
* QO259_13800: hybrid sensor histidine kinase/response regulator [K20975; EC 2.7.13.3]
* QO259_07455: low molecular weight protein-tyrosine-phosphatase [K25307; EC 3.1.3.48]
* QO259_07945: low molecular weight protein-tyrosine-phosphatase [K25307; EC 3.1.3.48]

Name of this pathway: Two-component system - Salinicola sp. JS01
KEGG pathway sajs02020
Class: Environmental Information Processing > Signal transduction
